One subsystem of EMBL GEMs Aquimarina latercula DSM 2041, a genome-scale metabolic model of Aquimarina latercula DSM 2041: 112 reactions and 38 genes.
The model file names no subsystems; reactions are grouped by the subsystem or pathway that their identifiers have in BiGG, VMH, KEGG or MetaCyc, so a group may be only a fragment of its pathway.

1. 3-oxoacyl-[acyl-carrier-protein] reductase (n-C4:0), EC 1.1.1.100
   Acetoacetyl-ACP + H+ + NADPH <=> (3R)-3-Hydroxyacyl-[acyl-carrier protein] + NADP+  (cytosol)
   Genes: WP_027391144.1 or WP_027391149.1 or WP_027391174.1 or WP_027392022.1

2. 3-hydroxyacyl-[acyl-carrier-protein] dehydratase (n-C4:0), EC 4.2.1.58
   (3R)-3-Hydroxyacyl-[acyl-carrier protein] => But-2-enoyl-[acyl-carrier protein] + H2O  (cytosol)
   Genes: WP_027391411.1

3. Enoyl-[acyl-carrier-protein] reductase (NADH) (n-C4:0), EC 2.3.1.-
   But-2-enoyl-[acyl-carrier protein] + H+ + NADH => Butyryl-ACP (n-C4:0ACP) + NAD+  (cytosol)
   Genes: WP_027392220.1 or WP_027393595.1

4. 3-oxoacyl-[acyl-carrier-protein] synthase (n-C6:0), EC 2.3.1.86
   Butyryl-ACP (n-C4:0ACP) + H+ + Malonyl-[acyl-carrier protein] => 3-Oxohexanoyl-[acyl-carrier protein] + Acyl carrier protein + CO2  (cytosol)
   Genes: WP_027392745.1 or WP_027392759.1 or WP_027394585.1 or WP_027394690.1

5. 3-oxoacyl-[acyl-carrier-protein] reductase (n-C6:0), EC 2.3.1.86
   3-Oxohexanoyl-[acyl-carrier protein] + H+ + NADPH <=> (R)-3-Hydroxyhexanoyl-[acyl-carrier protein] + NADP+  (cytosol)
   Genes: WP_027391144.1 or WP_027391149.1 or WP_027391174.1 or WP_027392022.1

6. 3-hydroxyacyl-[acyl-carrier-protein] dehydratase (n-C6:0), EC 4.2.1.59
   (R)-3-Hydroxyhexanoyl-[acyl-carrier protein] => H2O + Trans-Hex-2-enoyl-[acyl-carrier protein]  (cytosol)
   Genes: WP_027391411.1

7. Enoyl-[acyl-carrier-protein] reductase (NADH) (n-C6:0), EC 2.3.1.-
   H+ + NADH + Trans-Hex-2-enoyl-[acyl-carrier protein] => Hexanoyl-ACP (n-C6:0ACP) + NAD+  (cytosol)
   Genes: WP_027392220.1 or WP_027393595.1

8. 3-oxoacyl-[acyl-carrier-protein] synthase (n-C8:0), EC 2.3.1.86
   H+ + Hexanoyl-ACP (n-C6:0ACP) + Malonyl-[acyl-carrier protein] => 3-Oxooctanoyl-[acyl-carrier protein] + Acyl carrier protein + CO2  (cytosol)
   Genes: WP_027392745.1 or WP_027392759.1 or WP_027394585.1 or WP_027394690.1

9. 3-oxoacyl-[acyl-carrier-protein] reductase (n-C8:0), EC 2.3.1.86
   3-Oxooctanoyl-[acyl-carrier protein] + H+ + NADPH <=> (R)-3-Hydroxyoctanoyl-[acyl-carrier protein] + NADP+  (cytosol)
   Genes: WP_027391144.1 or WP_027391149.1 or WP_027391174.1 or WP_027392022.1

10. 3-hydroxyacyl-[acyl-carrier-protein] dehydratase (n-C8:0), EC 4.2.1.59
   (R)-3-Hydroxyoctanoyl-[acyl-carrier protein] => H2O + Trans-Oct-2-enoyl-[acyl-carrier protein]  (cytosol)
   Genes: WP_027391411.1

11. Enoyl-[acyl-carrier-protein] reductase (NADH) (n-C8:0), EC 2.3.1.-
   H+ + NADH + Trans-Oct-2-enoyl-[acyl-carrier protein] => NAD+ + Octanoyl-ACP (n-C8:0ACP)  (cytosol)
   Genes: WP_027392220.1 or WP_027393595.1

12. 3-oxoacyl-[acyl-carrier-protein] synthase (n-C10:0), EC 2.3.1.86
   H+ + Malonyl-[acyl-carrier protein] + Octanoyl-ACP (n-C8:0ACP) => 3-Oxodecanoyl-[acyl-carrier protein] + Acyl carrier protein + CO2  (cytosol)
   Genes: WP_027392745.1 or WP_027392759.1 or WP_027394585.1 or WP_027394690.1

13. 3-oxoacyl-[acyl-carrier-protein] reductase (n-C10:0), EC 2.3.1.86
   3-Oxodecanoyl-[acyl-carrier protein] + H+ + NADPH <=> (R)-3-Hydroxydecanoyl-[acyl-carrier protein] + NADP+  (cytosol)
   Genes: WP_027391144.1 or WP_027391149.1 or WP_027391174.1 or WP_027392022.1

14. 3-hydroxyacyl-[acyl-carrier-protein] dehydratase (n-C10:0), EC 4.2.1.59
   (R)-3-Hydroxydecanoyl-[acyl-carrier protein] => H2O + Trans-Dec-2-enoyl-[acyl-carrier protein]  (cytosol)
   Genes: WP_027391411.1

15. Enoyl-[acyl-carrier-protein] reductase (NADH) (n-C10:0), EC 2.3.1.-
   H+ + NADH + Trans-Dec-2-enoyl-[acyl-carrier protein] => Decanoyl-ACP (n-C10:0ACP) + NAD+  (cytosol)
   Genes: WP_027392220.1 or WP_027393595.1

16. 3-oxoacyl-[acyl-carrier-protein] synthase (n-C12:0), EC 2.3.1.86
   Decanoyl-ACP (n-C10:0ACP) + H+ + Malonyl-[acyl-carrier protein] => 3-Oxododecanoyl-[acyl-carrier protein] + Acyl carrier protein + CO2  (cytosol)
   Genes: WP_027392745.1 or WP_027392759.1 or WP_027394585.1 or WP_027394690.1

17. 3-oxoacyl-[acyl-carrier-protein] reductase (n-C12:0), EC 2.3.1.86
   3-Oxododecanoyl-[acyl-carrier protein] + H+ + NADPH <=> (R)-3-Hydroxydodecanoyl-[acyl-carrier protein] + NADP+  (cytosol)
   Genes: WP_027391144.1 or WP_027391149.1 or WP_027391174.1 or WP_027392022.1

18. 3-hydroxyacyl-[acyl-carrier-protein] dehydratase (n-C12:0), EC 4.2.1.59
   (R)-3-Hydroxydodecanoyl-[acyl-carrier protein] => H2O + Trans-Dodec-2-enoyl-[acyl-carrier protein]  (cytosol)
   Genes: WP_027391411.1

19. Enoyl-[acyl-carrier-protein] reductase (NADH) (n-C12:0), EC 2.3.1.-
   H+ + NADH + Trans-Dodec-2-enoyl-[acyl-carrier protein] => Dodecanoyl-ACP (n-C12:0ACP) + NAD+  (cytosol)
   Genes: WP_027392220.1 or WP_027393595.1

20. 3-oxoacyl-[acyl-carrier-protein] synthase (n-C14:0), EC 2.3.1.86
   Dodecanoyl-ACP (n-C12:0ACP) + H+ + Malonyl-[acyl-carrier protein] => 3-Oxotetradecanoyl-[acyl-carrier protein] + Acyl carrier protein + CO2  (cytosol)
   Genes: WP_027392745.1 or WP_027392759.1 or WP_027394585.1 or WP_027394690.1

21. 3-oxoacyl-[acyl-carrier-protein] reductase (n-C14:0), EC 2.3.1.86
   3-Oxotetradecanoyl-[acyl-carrier protein] + H+ + NADPH <=> (R)-3-Hydroxytetradecanoyl-[acyl-carrier protein] + NADP+  (cytosol)
   Genes: WP_027391144.1 or WP_027391149.1 or WP_027391174.1 or WP_027392022.1

22. 3-hydroxyacyl-[acyl-carrier-protein] dehydratase (n-C14:0), EC 4.2.1.59
   (R)-3-Hydroxytetradecanoyl-[acyl-carrier protein] => H2O + Trans-Tetradec-2-enoyl-[acyl-carrier protein]  (cytosol)
   Genes: WP_027391411.1

23. Enoyl-[acyl-carrier-protein] reductase (NADH) (n-C14:0), EC 2.3.1.-
   H+ + NADH + Trans-Tetradec-2-enoyl-[acyl-carrier protein] => Myristoyl-ACP (n-C14:0ACP) + NAD+  (cytosol)
   Genes: WP_027392220.1 or WP_027393595.1

24. 3-oxoacyl-[acyl-carrier-protein] synthase (n-C16:0), EC 2.3.1.86
   H+ + Malonyl-[acyl-carrier protein] + Myristoyl-ACP (n-C14:0ACP) => 3-Oxohexadecanoyl-[acyl-carrier protein] + Acyl carrier protein + CO2  (cytosol)
   Genes: WP_027392745.1 or WP_027392759.1 or WP_027394585.1 or WP_027394690.1

25. 3-oxoacyl-[acyl-carrier-protein] reductase (n-C16:0), EC 2.3.1.86
   3-Oxohexadecanoyl-[acyl-carrier protein] + H+ + NADPH <=> R-3-hydroxypalmitoyl-[acyl-carrier protein] + NADP+  (cytosol)
   Genes: WP_027391144.1 or WP_027391149.1 or WP_027391174.1 or WP_027392022.1

26. 3-hydroxyacyl-[acyl-carrier-protein] dehydratase (n-C16:0), EC 4.2.1.59
   R-3-hydroxypalmitoyl-[acyl-carrier protein] => H2O + Trans-Hexadec-2-enoyl-[acyl-carrier protein]  (cytosol)
   Genes: WP_027391411.1

27. Enoyl-[acyl-carrier-protein] reductase (NADH) (n-C16:0), EC 1.3.1.9
   H+ + NADH + Trans-Hexadec-2-enoyl-[acyl-carrier protein] => NAD+ + Palmitoyl-ACP (n-C16:0ACP)  (cytosol)
   Genes: WP_027392220.1 or WP_027393595.1

28. 3-oxoacyl-[acyl-carrier-protein] synthase (n-C18:0), EC 2.3.1.41
   H+ + Malonyl-[acyl-carrier protein] + Palmitoyl-ACP (n-C16:0ACP) => 3-Oxooctadecanoyl-[acyl-carrier protein] + Acyl carrier protein + CO2  (cytosol)
   Genes: WP_027392745.1 or WP_027392759.1 or WP_027394585.1 or WP_027394690.1

29. 3-oxoacyl-[acyl-carrier-protein] reductase (n-C18:0), EC 1.1.1.100
   3-Oxooctadecanoyl-[acyl-carrier protein] + H+ + NADPH <=> (R)-3-Hydroxyoctadecanoyl-[acyl-carrier protein] + NADP+  (cytosol)
   Genes: WP_027391144.1 or WP_027391149.1 or WP_027391174.1 or WP_027392022.1

30. 3-hydroxyacyl-[acyl-carrier-protein] dehydratase (n-C18:0), EC 4.2.1.61
   (R)-3-Hydroxyoctadecanoyl-[acyl-carrier protein] => H2O + Trans-octadec-2-enoyl-[acyl-carrier protein]  (cytosol)
   Genes: WP_027391411.1

31. Enoyl-[acyl-carrier-protein] reductase (NADH) (n-C18:0), EC 1.3.1.9
   H+ + NADH + Trans-octadec-2-enoyl-[acyl-carrier protein] => NAD+ + Octadecanoyl-ACP (n-C18:0ACP)  (cytosol)
   Genes: WP_027392220.1 or WP_027393595.1

32. Enoyl-[acyl-carrier-protein] reductase (NADPH) (n-C18:0), EC 1.3.1.10
   H+ + NADPH + Trans-octadec-2-enoyl-[acyl-carrier protein] => NADP+ + Octadecanoyl-ACP (n-C18:0ACP)  (cytosol)
   Genes: WP_027393595.1

33. Acyl-[acyl-carrier-protein] synthetase  (n-C10:0), EC 6.2.1.20
   Acyl carrier protein + ATP + Decanoate (n-C10:0) => AMP + Decanoyl-ACP (n-C10:0ACP) + Diphosphate  (cytosol)

34. Fatty-acyl-ACP hydrolase, EC 3.1.2.21
   Decanoyl-ACP (n-C10:0ACP) + H2O => Acyl carrier protein + Decanoate (n-C10:0) + H+  (cytosol)
   Genes: WP_027393988.1

35. Acyl-[acyl-carrier-protein] synthetase  (n-C8:0), EC 6.2.1.
   Acyl carrier protein + ATP + Octanoate (n-C8:0) => AMP + Octanoyl-ACP (n-C8:0ACP) + Diphosphate  (cytosol)

36. Fatty-acyl-ACP hydrolase, EC 3.1.2.21
   H2O + Octanoyl-ACP (n-C8:0ACP) => Acyl carrier protein + H+ + Octanoate (n-C8:0)  (cytosol)
   Genes: WP_027393988.1

37. Fatty-acyl-ACP hydrolase, EC 3.1.2.14
   H2O + Palmitoyl-ACP (n-C16:0ACP) => Acyl carrier protein + H+ + Hexadecanoate (n-C16:0)  (cytosol)
   Genes: WP_027393988.1

38. Enoyl-[acyl-carrier-protein] reductase (NADPH) (n-C16:0), EC 1.3.1.10
   H+ + NADPH + Trans-Hexadec-2-enoyl-[acyl-carrier protein] => NADP+ + Palmitoyl-ACP (n-C16:0ACP)  (cytosol)
   Genes: WP_027393595.1

39. Fatty-acyl-ACP hydrolase, EC 3.1.2.14
   H2O + Myristoyl-ACP (n-C14:0ACP) => Acyl carrier protein + H+ + Tetradecanoate (n-C14:0)  (cytosol)
   Genes: WP_027393988.1

40. Enoyl-[acyl-carrier-protein] reductase (NADPH) (n-C14:0), EC 2.3.1.86
   H+ + NADPH + Trans-Tetradec-2-enoyl-[acyl-carrier protein] => Myristoyl-ACP (n-C14:0ACP) + NADP+  (cytosol)
   Genes: WP_027393595.1

41. Fatty-acyl-ACP hydrolase, EC 3.1.2.21
   Dodecanoyl-ACP (n-C12:0ACP) + H2O => Acyl carrier protein + Dodecanoate (n-C12:0) + H+  (cytosol)
   Genes: WP_027393988.1

42. Enoyl-[acyl-carrier-protein] reductase (NADPH) (n-C12:0), EC 2.3.1.86
   H+ + NADPH + Trans-Dodec-2-enoyl-[acyl-carrier protein] => Dodecanoyl-ACP (n-C12:0ACP) + NADP+  (cytosol)
   Genes: WP_027393595.1

43. Enoyl-[acyl-carrier-protein] reductase (NADPH) (n-C10:0), EC 2.3.1.86
   H+ + NADPH + Trans-Dec-2-enoyl-[acyl-carrier protein] => Decanoyl-ACP (n-C10:0ACP) + NADP+  (cytosol)
   Genes: WP_027393595.1

44. Trans-2-decenoyl-ACP isomerase
   Trans-Dec-2-enoyl-[acyl-carrier protein] <=> Cis-dec-3-enoyl-[acyl-carrier protein] (n-C10:1)  (cytosol)
   Genes: WP_027391411.1

45. 3-oxoacyl-[acyl-carrier-protein] synthase (n-C12:1), EC 2.3.1.41
   Cis-dec-3-enoyl-[acyl-carrier protein] (n-C10:1) + H+ + Malonyl-[acyl-carrier protein] => 3-oxo-cis-dodec-5-enoyl-[acyl-carrier protein] + Acyl carrier protein + CO2  (cytosol)
   Genes: WP_027392745.1 or WP_027392759.1 or WP_027394585.1 or WP_027394690.1

46. 3-oxoacyl-[acyl-carrier-protein] reductase (n-C12:1), EC 1.1.1.100
   3-oxo-cis-dodec-5-enoyl-[acyl-carrier protein] + H+ + NADPH => (R)-3-hydroxy-cis-dodec-5-enoyl-[acyl-carrier protein] + NADP+  (cytosol)
   Genes: WP_027391144.1 or WP_027391149.1 or WP_027391174.1 or WP_027392022.1

47. 3-hydroxyacyl-[acyl-carrier-protein] dehydratase (n-C12:1), EC 4.2.1.61
   (R)-3-hydroxy-cis-dodec-5-enoyl-[acyl-carrier protein] => H2O + Trans-3-cis-5-dodecenoyl-[acyl-carrier protein]  (cytosol)
   Genes: WP_027391411.1

48. Enoyl-[acyl-carrier-protein] reductase (NADH) (n-C12:1), EC 1.3.1.9
   H+ + NADH + Trans-3-cis-5-dodecenoyl-[acyl-carrier protein] => Cis-dodec-5-enoyl-[acyl-carrier protein] (n-C12:1) + NAD+  (cytosol)
   Genes: WP_027392220.1 or WP_027393595.1

49. 3-oxoacyl-[acyl-carrier-protein] synthase (n-C14:1), EC 2.3.1.41
   Cis-dodec-5-enoyl-[acyl-carrier protein] (n-C12:1) + H+ + Malonyl-[acyl-carrier protein] => 3-oxo-cis-myristol-7-eoyl-[acyl-carrier protein] + Acyl carrier protein + CO2  (cytosol)
   Genes: WP_027392745.1 or WP_027392759.1 or WP_027394585.1 or WP_027394690.1

50. 3-oxoacyl-[acyl-carrier-protein] reductase (n-C14:1), EC 1.1.1.100
   3-oxo-cis-myristol-7-eoyl-[acyl-carrier protein] + H+ + NADPH => (R)-3-hydroxy-cis-myristol-7-eoyl-[acyl-carrier protein] + NADP+  (cytosol)
   Genes: WP_027391144.1 or WP_027391149.1 or WP_027391174.1 or WP_027392022.1

51. 3-hydroxyacyl-[acyl-carrier-protein] dehydratase (n-C14:1), EC 4.2.1.61
   (R)-3-hydroxy-cis-myristol-7-eoyl-[acyl-carrier protein] => H2O + Trans-3-cis-7-myristoleoyl-[acyl-carrier protein]  (cytosol)
   Genes: WP_027391411.1

52. Enoyl-[acyl-carrier-protein] reductase (NADH) (n-C14:1), EC 1.3.1.9
   H+ + NADH + Trans-3-cis-7-myristoleoyl-[acyl-carrier protein] => NAD+ + Cis-tetradec-7-enoyl-[acyl-carrier protein] (n-C14:1)  (cytosol)
   Genes: WP_027392220.1 or WP_027393595.1

53. 3-oxoacyl-[acyl-carrier-protein] synthase (n-C16:1), EC 2.3.1.41
   H+ + Malonyl-[acyl-carrier protein] + Cis-tetradec-7-enoyl-[acyl-carrier protein] (n-C14:1) => 3-oxo-cis-palm-9-eoyl-[acyl-carrier protein] + Acyl carrier protein + CO2  (cytosol)
   Genes: WP_027392745.1 or WP_027392759.1 or WP_027394585.1 or WP_027394690.1

54. 3-oxoacyl-[acyl-carrier-protein] reductase (n-C16:1), EC 1.1.1.100
   3-oxo-cis-palm-9-eoyl-[acyl-carrier protein] + H+ + NADPH => (R)-3-hydroxy-cis-palm-9-eoyl-[acyl-carrier protein] + NADP+  (cytosol)
   Genes: WP_027391144.1 or WP_027391149.1 or WP_027391174.1 or WP_027392022.1

55. 3-hydroxyacyl-[acyl-carrier-protein] dehydratase (n-C16:1), EC 4.2.1.61
   (R)-3-hydroxy-cis-palm-9-eoyl-[acyl-carrier protein] => H2O + Trans-3-cis-9-palmitoleoyl-[acyl-carrier protein]  (cytosol)
   Genes: WP_027391411.1

56. Enoyl-[acyl-carrier-protein] reductase (NADH) (n-C16:1), EC 1.3.1.9
   H+ + NADH + Trans-3-cis-9-palmitoleoyl-[acyl-carrier protein] => Cis-hexadec-9-enoyl-[acyl-carrier protein] (n-C16:1) + NAD+  (cytosol)
   Genes: WP_027392220.1 or WP_027393595.1

57. 3-oxoacyl-[acyl-carrier-protein] synthase (n-C18:1), EC 2.3.1.179
   H+ + Cis-hexadec-9-enoyl-[acyl-carrier protein] (n-C16:1) + Malonyl-[acyl-carrier protein] => 3-oxo-cis-vacc-11-enoyl-[acyl-carrier protein] + Acyl carrier protein + CO2  (cytosol)
   Genes: WP_027392745.1 or WP_027392759.1 or WP_027394585.1 or WP_027394690.1

58. 3-oxoacyl-[acyl-carrier-protein] reductase (n-C18:1), EC 1.1.1.100
   3-oxo-cis-vacc-11-enoyl-[acyl-carrier protein] + H+ + NADPH => (R)-3-hydroxy-cis-vacc-11-enoyl-[acyl-carrier protein] + NADP+  (cytosol)
   Genes: WP_027391144.1 or WP_027391149.1 or WP_027391174.1 or WP_027392022.1

59. 3-hydroxyacyl-[acyl-carrier-protein] dehydratase (n-C18:1), EC 4.2.1.61
   (R)-3-hydroxy-cis-vacc-11-enoyl-[acyl-carrier protein] => H2O + Trans-3-cis-11-vacceoyl-[acyl-carrier protein]  (cytosol)
   Genes: WP_027391411.1

60. Enoyl-[acyl-carrier-protein] reductase (NADH) (n-C18:1), EC 1.3.1.9
   H+ + NADH + Trans-3-cis-11-vacceoyl-[acyl-carrier protein] => NAD+ + Cis-octadec-11-enoyl-[acyl-carrier protein] (n-C18:1)  (cytosol)
   Genes: WP_027392220.1 or WP_027393595.1

61. Enoyl-[acyl-carrier-protein] reductase (NADPH) (n-C18:1), EC 1.3.1.10
   H+ + NADPH + Trans-3-cis-11-vacceoyl-[acyl-carrier protein] => NADP+ + Cis-octadec-11-enoyl-[acyl-carrier protein] (n-C18:1)  (cytosol)
   Genes: WP_027393595.1

62. Fatty-acyl-ACP hydrolase, EC 3.1.2.14
   H2O + Cis-hexadec-9-enoyl-[acyl-carrier protein] (n-C16:1) => Acyl carrier protein + H+ + Hexadecenoate (n-C16:1)  (cytosol)
   Genes: WP_027393988.1

63. Enoyl-[acyl-carrier-protein] reductase (NADPH) (n-C16:1), EC 1.3.1.10
   H+ + NADPH + Trans-3-cis-9-palmitoleoyl-[acyl-carrier protein] => Cis-hexadec-9-enoyl-[acyl-carrier protein] (n-C16:1) + NADP+  (cytosol)
   Genes: WP_027393595.1

64. Fatty-acyl-ACP hydrolase, EC 3.1.2.14
   H2O + Cis-tetradec-7-enoyl-[acyl-carrier protein] (n-C14:1) => Acyl carrier protein + H+ + Tetradecenoate (n-C14:1)  (cytosol)
   Genes: WP_027393988.1

65. Enoyl-[acyl-carrier-protein] reductase (NADPH) (n-C14:1), EC 1.3.1.10
   H+ + NADPH + Trans-3-cis-7-myristoleoyl-[acyl-carrier protein] => NADP+ + Cis-tetradec-7-enoyl-[acyl-carrier protein] (n-C14:1)  (cytosol)
   Genes: WP_027393595.1

66. Enoyl-[acyl-carrier-protein] reductase (NADPH) (n-C12:1), EC 1.3.1.10
   H+ + NADPH + Trans-3-cis-5-dodecenoyl-[acyl-carrier protein] => Cis-dodec-5-enoyl-[acyl-carrier protein] (n-C12:1) + NADP+  (cytosol)
   Genes: WP_027393595.1

67. Enoyl-[acyl-carrier-protein] reductase (NADPH) (n-C8:0), EC 2.3.1.86
   H+ + NADPH + Trans-Oct-2-enoyl-[acyl-carrier protein] => NADP+ + Octanoyl-ACP (n-C8:0ACP)  (cytosol)
   Genes: WP_027393595.1

68. Enoyl-[acyl-carrier-protein] reductase (NADPH) (n-C6:0), EC 2.3.1.86
   H+ + NADPH + Trans-Hex-2-enoyl-[acyl-carrier protein] => Hexanoyl-ACP (n-C6:0ACP) + NADP+  (cytosol)
   Genes: WP_027393595.1

69. Enoyl-[acyl-carrier-protein] reductase (NADPH) (n-C4:0), EC 2.3.1.86
   But-2-enoyl-[acyl-carrier protein] + H+ + NADPH => Butyryl-ACP (n-C4:0ACP) + NADP+  (cytosol)
   Genes: WP_027393595.1

70. D-alanine-D-alanine ligase (reversible), EC 6.3.2.4
   2 D-Alanine + ATP <=> ADP + D-Alanyl-D-alanine + H+ + Phosphate  (cytosol)
   Genes: WP_027392367.1

71. UDP-N-acetylmuramoyl-L-alanyl-D-glutamyl-meso-2,6-diaminopimeloyl-D-alanyl-D-alanine synthetase, EC 6.3.2.10
   D-Alanyl-D-alanine + ATP + UDP-N-acetylmuramoyl-L-alanyl-D-gamma-glutamyl-meso-2,6-diaminopimelate => ADP + H+ + Phosphate + UDP-N-acetylmuramoyl-L-alanyl-D-glutamyl-meso-2,6-diaminopimeloyl-D-alanyl-D-alanine  (cytosol)
   Genes: WP_027392665.1

72. Phospho-N-acetylmuramoyl-pentapeptide-transferase (meso-2,6-diaminopimelate), EC 2.7.8.13
   Undecaprenyl phosphate + UDP-N-acetylmuramoyl-L-alanyl-D-glutamyl-meso-2,6-diaminopimeloyl-D-alanyl-D-alanine => Undecaprenyl-diphospho-N-acetylmuramoyl-L-alanyl-D-glutamyl-meso-2,6-diaminopimeloyl-D-alanyl-D-alanine + UMP  (cytosol)
   Genes: WP_027393117.1

73. UDP-N-acetylglucosamine-N-acetylmuramyl-(pentapeptide)pyrophosphoryl-undecaprenol N-acetylglucosamine transferase, EC 2.4.1.227
   UDP-N-acetyl-D-glucosamine + Undecaprenyl-diphospho-N-acetylmuramoyl-L-alanyl-D-glutamyl-meso-2,6-diaminopimeloyl-D-alanyl-D-alanine => H+ + Undecaprenyl-diphospho-N-acetylmuramoyl-(N-acetylglucosamine)-L-ala-D-glu-meso-2,6-diaminopimeloyl-D-ala-D-ala + UDP  (cytosol)
   Genes: WP_027393120.1

74. Ethanolamine ammonia-lyase, EC 4.3.1.7
   Ethanolamine => Acetaldehyde + Ammonium  (cytosol)

75. Fatty-acid-CoA thioesterase (hexadecanoate), EC 3.1.2.22
   H2O + Palmitoyl-CoA (n-C16:0CoA) => CoA + H+ + Hexadecanoate (n-C16:0)  (cytosol)
   Genes: WP_027394402.1

76. Fatty-acid-CoA ligase (dodecanoate transport via vectoral Co-A coupling)
   ATP [cytosol] + CoA [cytosol] + Dodecanoate (n-C12:0) [periplasm] + H+ [periplasm] => AMP [cytosol] + Dodecanoyl-CoA (n-C12:0CoA) [cytosol] + H+ [cytosol] + Diphosphate [cytosol]

77. Fatty-acid-CoA ligase (tetradecanoate transport via vectoral Co-A coupling)
   ATP [cytosol] + CoA [cytosol] + H+ [periplasm] + Tetradecanoate (n-C14:0) [periplasm] => AMP [cytosol] + H+ [cytosol] + Diphosphate [cytosol] + Tetradecanoyl-CoA (n-C14:0CoA) [cytosol]

78. Fatty-acid-CoA thioesterase (tetradecanoate), EC 3.1.2.2
   H2O + Tetradecanoyl-CoA (n-C14:0CoA) => CoA + H+ + Tetradecanoate (n-C14:0)  (cytosol)
   Genes: WP_027394402.1

79. Fatty-acid-CoA ligase (tetradecenoate transport via vectoral Co-A coupling)
   ATP [cytosol] + CoA [cytosol] + H+ [periplasm] + Tetradecenoate (n-C14:1) [periplasm] => AMP [cytosol] + H+ [cytosol] + Diphosphate [cytosol] + Tetradecenoyl-CoA (n-C14:1CoA) [cytosol]

80. Fatty-acid-CoA ligase (hexadecenoate transport via vectoral Co-A coupling)
   ATP [cytosol] + CoA [cytosol] + H+ [periplasm] + Hexadecenoate (n-C16:1) [periplasm] => AMP [cytosol] + H+ [cytosol] + Hexadecenoyl-CoA (n-C16:1CoA) [cytosol] + Diphosphate [cytosol]

81. Fatty-acid-CoA thioesterase (hexadecenoate)
   H2O + Hexadecenoyl-CoA (n-C16:1CoA) => CoA + H+ + Hexadecenoate (n-C16:1)  (cytosol)
   Genes: WP_027394402.1

82. Fatty-acid-CoA ligase (octadecenoate transport via vectoral Co-A coupling)
   ATP [cytosol] + CoA [cytosol] + H+ [periplasm] + Octadecenoate (n-C18:1) [periplasm] => AMP [cytosol] + H+ [cytosol] + Octadecenoyl-CoA (n-C18:1CoA) [cytosol] + Diphosphate [cytosol]

83. Glucosamine-1-phosphate N-acetyltransferase, EC 2.3.1.157
   Acetyl-CoA + D-Glucosamine 1-phosphate => N-Acetyl-D-glucosamine 1-phosphate + CoA + H+  (cytosol)
   Genes: WP_027394407.1

84. UDP-N-acetylglucosamine diphosphorylase, EC 2.7.7.23
   N-Acetyl-D-glucosamine 1-phosphate + H+ + UTP => Diphosphate + UDP-N-acetyl-D-glucosamine  (cytosol)
   Genes: WP_027394407.1

85. UDP-N-acetylglucosamine 1-carboxyvinyltransferase, EC 2.5.1.7
   Phosphoenolpyruvate + UDP-N-acetyl-D-glucosamine => Phosphate + UDP-N-acetyl-3-O-(1-carboxyvinyl)-D-glucosamine  (cytosol)
   Genes: WP_027391138.1

86. UDP-N-acetylenolpyruvoylglucosamine reductase, EC 1.3.1.98
   H+ + NADPH + UDP-N-acetyl-3-O-(1-carboxyvinyl)-D-glucosamine => NADP+ + UDP-N-acetylmuramate  (cytosol)
   Genes: WP_081415571.1

87. UDP-N-acetylmuramoyl-L-alanine synthetase, EC 6.3.2.8
   L-Alanine + ATP + UDP-N-acetylmuramate => ADP + H+ + Phosphate + UDP-N-acetylmuramoyl-L-alanine  (cytosol)
   Genes: WP_027392571.1 or WP_035085262.1

88. UDP-N-acetylmuramoyl-L-alanyl-D-glutamate synthetase, EC 6.3.2.9
   ATP + D-Glutamate + UDP-N-acetylmuramoyl-L-alanine => ADP + H+ + Phosphate + UDP-N-acetylmuramoyl-L-alanyl-D-glutamate  (cytosol)
   Genes: WP_027393118.1

89. UDP-N-acetylmuramoyl-L-alanyl-D-glutamyl-meso-2,6-diaminopimelate synthetase, EC 6.3.2.13
   Meso-2,6-Diaminoheptanedioate + ATP + UDP-N-acetylmuramoyl-L-alanyl-D-glutamate => ADP + H+ + Phosphate + UDP-N-acetylmuramoyl-L-alanyl-D-gamma-glutamyl-meso-2,6-diaminopimelate  (cytosol)
   Genes: WP_027393116.1

90. Alpha-D-glucose cytidylyltransferase, EC 2.7.7.33
   CTP + D-Glucose 1-phosphate + H+ <=> Diphosphate + CDP-glucose  (cytosol)

91. CDP glucose 4 6 dehydratase, EC 4.2.1.45
   CDP-glucose => H2O + CDP-4-dehydro-6-deoxy-D-glucose  (cytosol)

92. CDP 4 dehydro 6 deoxyglucose reductase
   H+ + NADH + CDP-4-dehydro-6-deoxy-D-glucose => H2O + NAD+ + CDP-4-dehydro-3-6-dideoxy-D-glucose  (cytosol)

93. CDP abequose synthase
   H+ + NADH + CDP-4-dehydro-3-6-dideoxy-D-glucose => NAD+ + CDP-abequose  (cytosol)

94. Abequosyl transferase
   CDP-abequose + Undecaprenyl diphosphate galactose-rhamnose-mannose => CDP + H+ + Undecaprenyl diphosphate galactose-rhamnose-mannose-abequose  (cytosol)

95. O-antigen Acetyl-Transferase
   Acetyl-CoA + Undecaprenyl diphosphate galactose-rhamnose-mannose-abequose => CoA + Undecaprenyl diphosphate galactose-rhamnose-mannose-abequose-acetyl  (cytosol)

96. Glucose-1-phosphate thymidylyltransferase, EC 2.7.7.24
   DTTP + D-Glucose 1-phosphate + H+ => DTDPglucose + Diphosphate  (cytosol)
   Genes: WP_027394468.1 or WP_027394477.1

97. DTDPglucose 4,6-dehydratase, EC 4.2.1.46
   DTDPglucose => DTDP-4-dehydro-6-deoxy-D-glucose + H2O  (cytosol)
   Genes: WP_027394470.1 or WP_027394478.1

98. DTDP-4-dehydrorhamnose 3,5-epimerase, EC 5.1.3.13
   DTDP-4-dehydro-6-deoxy-D-glucose => DTDP-4-dehydro-6-deoxy-L-mannose  (cytosol)
   Genes: WP_027394476.1

99. DTDP-4-dehydrorhamnose reductase, EC 1.1.1.133
   DTDP-4-dehydro-6-deoxy-L-mannose + H+ + NADPH => DTDP-L-rhamnose + NADP+  (cytosol)
   Genes: WP_027394474.1

100. Rhamnosyl transferase
   DTDP-L-rhamnose + Undecaprenyl diphosphate galactose => DTDP + H+ + Undecaprenyl diphosphate galactose-rhamnose  (cytosol)

101. Mannosyl transferase
   GDP-D-mannose + Undecaprenyl diphosphate galactose-rhamnose => GDP + H+ + Undecaprenyl diphosphate galactose-rhamnose-mannose  (cytosol)

102. UTP-glucose-1-phosphate uridylyltransferase (irreversible), EC 2.7.7.9
   D-Glucose 1-phosphate + H+ + UTP => Diphosphate + UDPglucose  (cytosol)
   Genes: WP_027394407.1

103. UDPglucose 6-dehydrogenase, EC 1.1.1.22
   H2O + 2 NAD+ + UDPglucose => 3 H+ + 2 NADH + UDP-D-glucuronate  (cytosol)
   Genes: WP_027394440.1

104. Glutamine-fructose-6-phosphate transaminase, EC 2.6.1.16
   D-Fructose 6-phosphate + L-Glutamine => D-Glucosamine 6-phosphate + L-Glutamate  (cytosol)
   Genes: WP_027394762.1

105. Phosphoglucosamine mutase, EC 5.4.2.10
   D-Glucosamine 1-phosphate <=> D-Glucosamine 6-phosphate  (cytosol)

106. Glutamate racemase, EC 5.1.1.3
   D-Glutamate <=> L-Glutamate  (cytosol)
   Genes: WP_027393477.1

107. Undecaprenyl-diphosphatase
   H2O + Undecaprenyl diphosphate => H+ + Phosphate + Undecaprenyl phosphate  (cytosol)
   Genes: WP_027394840.1

108. Undecaprenol-phosphate galactosephosphotransferase
   2 H+ + Undecaprenyl phosphate + UDPgalactose => UMP + Undecaprenyl diphosphate galactose  (cytosol)

109. Undecaprenyl phosphate 4-amino-4-deoxy L-arabinose synthase
   Undecaprenyl phosphate + Uridine 5''-diphospho-{beta}-4-deoxy-4-amino-L-arabinose => Undecaprenyl phosphate-4-amino-4-deoxy-L-arabinose + UDP  (cytosol)
   Genes: WP_027392060.1

110. Undecaprenyl-diphosphatase (periplasm)
   H2O + Undecaprenyl diphosphate => H+ + Phosphate + Undecaprenyl phosphate  (extracellular space)
   Genes: WP_027394840.1

111. GDP-mannose phyrophosphatase, EC 3.6.1.21
   GDP-D-mannose + H2O => GMP + 2 H+ + D-Mannose 1-phosphate  (cytosol)
   Genes: WP_027392658.1

112. Mannose-1-phosphate guanylyltransferase (GDP), EC 2.7.7.22
   GDP + H+ + D-Mannose 1-phosphate => GDP-D-mannose + Phosphate  (cytosol)
   Genes: WP_025740765.1 or WP_027392644.1

Subsystem: Cell Envelope Biosynthesis